A KEGG organism pathway
Organism: Crassaminicella indica (Prokaryotes > Bacteria > Clostridia > Crassaminicella)
Derived from the reference map by orthology, which does not show that the pathway is active here.

Reactions:
  Malonyl-CoA + Acyl-carrier protein => Malonyl-[acyl-carrier protein]. Malonyl-CoA + Acyl-carrier protein <=> CoA + Malonyl-[acyl-carrier protein] (R01626, EC 2.3.1.39). Catalysed by [acyl-carrier-protein] S-malonyltransferase: fabD (KVH43_11065).
  Apo-[acyl-carrier protein] => Acyl-carrier protein. CoA + Apo-[acyl-carrier protein] <=> Adenosine 3',5'-bisphosphate + Acyl-carrier protein (R01625, EC 2.7.8.7). Catalysed by holo-[acyl-carrier protein] synthase: acpS (KVH43_07855).

Compounds on the reference map, across all species:
Acetyl-CoA; D-Glucose; Malonyl-CoA; Acyl-carrier protein; alpha,alpha-Trehalose; Malonyl-[acyl-carrier protein]; Long-chain acyl-CoA; Apo-[acyl-carrier protein]; Long-chain acyl-[acyl-carrier protein]; Very-long-chain acyl-CoA; Glucose monomycolate; Very-long-chain alpha-carboxyacyl-CoA; Long-chain 3-oxoacyl-[acyl-carrier protein]; Long-chain (3R)-3-hydroxyacyl-[acyl-carrier protein]; Long-chain trans-2-enoyl-[acyl-carrier protein]; Very-long-chain acyl-[acyl-carrier protein]; Very-long-chain 3-oxoacyl-[acyl-carrier protein]; Very-long-chain (3R)-3-hydroxyacyl-[acyl-carrier protein]; Very-long-chain trans-2-enoyl-[acyl-carrier protein]; Ultra-long-chain mono-unsaturated acyl-[acyl-carrier protein]; Ultra-long-chain mono-unsaturated 3-oxo-fatty acyl-[acyl-carrier protein]; Ultra-long-chain mono-unsaturated (3R)-3-hydroxyacyl-[acyl-carrier protein]; Ultra-long-chain mono-unsaturated trans-2-enoyl-[acyl-carrier protein]; Ultra-long-chain di-unsaturated acyl-[acyl-carrier protein]; Ultra-long-chain di-unsaturated 3-oxo-fatty acyl-[acyl-carrier protein]; Ultra-long-chain di-unsaturated (3R)-3-hydroxyacyl-[acyl-carrier protein]; Ultra-long-chain di-unsaturated trans-2-enoyl-[acyl-carrier protein]; Meromycolic acid; Meromycoloyl-[acp Pks13]; Trehalose mycolic-beta-ketoester; Trehalose monomycolate; Trehalose dimycolate; Mycolic acid; mAGP

This pathway is Mycolic acid biosynthesis - Crassaminicella indica.
KEGG pathway cras00074
Class: Metabolism > Lipid metabolism

Mycolic acids are alpha-alkyl, beta-hydroxy long-chain fatty acids, which are essential components of the cell walls of mycobacteria and related bacteria such as Nocardia and Rhodococcus. The structures of mycolic acids are composed of a meromycolic chain and an alpha-branch. Functional groups and carbon chain lengths vary depending on the genus, species and strain levels of bacteria. Corynebacteria also synthesize mycolic acids, called corynomycolic acids, which are shorter and less modified than mycobacterial mycolic acids. In mycobacteria, the biosynthetic pathway starts with de novo synthesis and elongation of fatty acids by FAS I and FAS II, respectively. FAS II products undergo further elongation, desaturation and modification to produce meromycolic acids, while carboxylation of very-long-chain acyl-CoA further elongated by FAS I yields carboxyacyl-CoA (alpha-branch). Mycolic beta-ketoester formed by condensation of the activated meromycolic chain and the carboxylated acyl chain, upon reduction, leads to the mature mycolate, TMM (trehalose monomycolate). Mycolyltransferase (Ag85) then catalyzes the transfer of a mycolate from TMM to the cell wall arabinogalactan and to other TMMs to form mAGP and TDM (trehalose dimycolate), respectively.

Related pathways:
  Fatty acid biosynthesis; Starch and sucrose metabolism
